# Lipid metabolism > fatty acid metabolism > fatty acid transport > fatty acid export protein (FAX)

Organism: Spirodela polyrhiza
Source: MapMan bin assignment (MapMan store resource 545)

Genes assigned to this bin (5):
spipo7g0017500, spipo1g0111800, spipo8g0035600, spipo3g0005700, spipo6g0058600

Identifier: 5.1.8.1
Parent bin: Lipid metabolism > fatty acid metabolism > fatty acid transport
